# Yersinia enterocolitica Y128

Carbohydrate-active enzymes of this genome, by CAZy family (locus or protein name [GenBank protein]).
Taxonomy ID: 630
Lineage: cellular organisms; Bacteria; Pseudomonadati; Pseudomonadota; Gammaproteobacteria; Enterobacterales; Yersiniaceae; Yersinia
Glycoside Hydrolases (GH) in 48 proteins; GlycosylTransferases (GT) in 42 proteins; Polysaccharide Lyases (PL) in 7 proteins; Carbohydrate Esterases (CE) in 4 proteins; Auxiliary Activitys (AA) in 1 proteins; Carbohydrate-Binding Modules (CBM) in 10 proteins

GH1
  QJR48_00610 [WWV23893.1]
  QJR48_05070 [WWV24711.1]
  QJR48_06355 (AscB) [WWV24943.1]
  QJR48_10960 [WWV21919.1]
  QJR48_06460 [WWV24963.1]
  QJR48_07370 [WWV25126.1]
  QJR48_06720 [WWV25007.1]
GH2
  QJR48_13200 [WWV22337.1]
GH3
  QJR48_08795 (NagZ) [WWV25394.1]
  QJR48_02720 [WWV24281.1]
GH4
  QJR48_16330 [WWV22911.1]
  QJR48_01345 [WWV24032.1]
GH5+CBM35
  QJR48_00605 [WWV25925.1]
GH8
  QJR48_00770 (BcsZ) [WWV23920.1]
GH13
  QJR48_02295 (TreC) [WWV24203.1]
  QJR48_00270 [WWV23830.1]
  QJR48_12450 (AmyA) [WWV22195.1]
GH20
  QJR48_15165 [WWV22698.1]
GH23
  QJR48_11535 [WWV22022.1]
  QJR48_18145 (SltY) [WWV23242.1]
  QJR48_05420 (MltF) [WWV24776.1]
  QJR48_21845 [WWV26001.1]
  QJR48_03560 (MltC) [WWV24436.1]
GH23+CBM50+CBM50
  QJR48_04825 (MltD) [WWV25756.1]
GH24
  QJR48_12300 [WWV22170.1]
  QJR48_12620 [WWV22227.1]
  QJR48_09395 [WWV25508.1]
  QJR48_07495 [WWV25151.1]
  QJR48_08960 [WWV25425.1]
GH28
  QJR48_20385 [WWV23630.1]
GH31
  QJR48_04160 [WWV24545.1]
GH32
  QJR48_18325 [WWV23274.1]
  QJR48_08930 [WWV25419.1]
GH73
  QJR48_13005 (FlgJ) [WWV22299.1]
GH77
  QJR48_01155 (MalQ) [WWV23994.1]
GH102
  QJR48_04430 (MltA) [WWV24593.1]
GH103
  QJR48_06385 (MltB) [WWV24949.1]
  QJR48_09790 [WWV25585.1]
GH171
  QJR48_02730 [WWV24283.1]
GH186
  QJR48_08565 [WWV25796.1]
GHnc
  QJR48_21280 (fragment) [WWV26017.1]
  QJR48_08740 (MltG) [WWV25383.1]
GT2
  QJR48_01435 [WWV24049.1]
  QJR48_15695 [WWV22792.1]
  QJR48_12020 (PgaC) [WWV22115.1]
  QJR48_08570 (MdoH) [WWV25350.1]
  QJR48_15685 [WWV22790.1]
  QJR48_00760 (BcsA) [WWV23919.1]
  QJR48_15775 [WWV22807.1]
  QJR48_11430 (ArnC) [WWV22003.1]
  QJR48_15785 [WWV22809.1]
  QJR48_04760 [WWV24654.1]
  QJR48_20900 [WWV23718.1]
  QJR48_15635 [WWV22780.1]
  QJR48_15760 [WWV22804.1]
GT4
  QJR48_15630 [WWV22779.1]
  QJR48_15750 [WWV22802.1]
  QJR48_18370 [WWV23283.1]
GT5
  QJR48_01110 (GlgA) [WWV25930.1]
GT9
  QJR48_18425 (RfaQ) [WWV23293.1]
  QJR48_20890 (RfaC) [WWV23717.1]
  QJR48_01430 [WWV24048.1]
  QJR48_20885 (RfaF) [WWV23716.1]
GT11
  QJR48_15755 [WWV22803.1]
GT19
  QJR48_04590 (LpxB) [WWV24625.1]
GT26
  QJR48_20305 (WecG) [WWV23615.1]
GT28
  QJR48_17755 (MurG) [WWV23166.1]
GT30
  QJR48_20895 (WaaA) [WWV25921.1]
GT35
  QJR48_01115 (GlgP) [WWV23986.1]
  QJR48_01150 (MalP) [WWV23993.1]
GT41
  QJR48_16465 [WWV22936.1]
GT51
  QJR48_05595 (PbpC) [WWV24809.1]
  QJR48_01245 (MrcA) [WWV24012.1]
  QJR48_17475 (MrcB) [WWV23114.1]
  QJR48_02500 (MtgA) [WWV24241.1]
GT56
  QJR48_20315 [WWV23617.1]
GT60
  QJR48_13720 [WWV22432.1]
GT83
  QJR48_11415 (ArnT) [WWV22000.1]
GT84+GH189+GH94
  QJR48_16320 [WWV22909.1]
GT119
  QJR48_17760 (FtsW) [WWV23167.1]
GT120
  QJR48_20310 (WzyE) [WWV23616.1]
GT121
  QJR48_18420 (Waal-pS) [WWV23292.1]
  QJR48_08915 (Waal-oS) [WWV25799.1]
GTnc
  QJR48_18355 [WWV23280.1]
PL2
  QJR48_00790 [WWV23924.1]
  QJR48_11615 [WWV22037.1]
PL17
  QJR48_18730 [WWV23348.1]
PL22
  QJR48_11665 (OgL) [WWV22047.1]
PL38
  QJR48_14515 [WWV22584.1]
  QJR48_18700 [WWV23343.1]
  QJR48_18725 [WWV25895.1]
CE4+GH153
  QJR48_12025 (PgaB) [WWV22116.1]
CE8
  QJR48_18340 [WWV23277.1]
CE9
  QJR48_15195 (NagA) [WWV22704.1]
CE11
  QJR48_17725 (LpxC) [WWV23160.1]
AA10
  QJR48_20455 [WWV23643.1]
CBM32
  QJR48_00795 [WWV23925.1]
CBM34+GH13
  QJR48_16225 (MalZ) [WWV22891.1]
CBM48+GH13
  QJR48_01095 (GlgB) [WWV23983.1]
  QJR48_01100 (GlgX) [WWV23984.1]
CBM50
  QJR48_17250 (NlpD) [WWV25882.1]
  QJR48_09695 (MepM) [WWV25566.1]
  QJR48_11885 (ActS) [WWV25833.1]
CBM50+CBM50
  QJR48_19145 (AmiB) [WWV25900.1]